Protein neddylation in Taeniopygia guttata

Class: Protein modification. Proteins placed by automatic annotation (unreviewed entries).

Other members. Genes: NAE1 (H0ZHH2), UBA3 (H0ZHM1)
